Aminobenzoate degradation - Hymenobacter sublimis
KEGG pathway hsb00627
Organism: Hymenobacter sublimis (Prokaryotes > Bacteria > Bacteroidota > Hymenobacter)
Projected from a reference pathway through KEGG orthologs, so not all of it need apply to this organism.
Only part of this genome's gene assignments is listed here.
Class: Metabolism > Xenobiotics biodegradation and metabolism

Reactions
- Benzoyl phosphate => Benzoate. Benzoyl phosphate + H2O <=> Benzoate + Orthophosphate (R01421, EC 3.6.1.7). Catalysed by acylphosphatase: MWH26_02275.
- Benzamide => Benzoate. Benzamide + H2O <=> Benzoate + Ammonia (R05590, EC 3.5.1.4). Catalysed by amidase: MWH26_11745.
